Organism: Brassica oleracea
Source: PlantRegMap

Genes with the motif in their promoter (1543):
LOC106292236, LOC106292337, LOC106292389, LOC106292427, LOC106292437, LOC106292472, LOC106292518, LOC106292555, LOC106292591, LOC106292631, LOC106292739, LOC106292879, LOC106292881, LOC106292891, LOC106292899, LOC106292915, LOC106292959, LOC106292976, LOC106292994, LOC106293007, LOC106293009, LOC106293114, LOC106293122, LOC106293140, LOC106293211,
LOC106293217, LOC106293254, LOC106293455, LOC106293515, LOC106293533, LOC106293544, LOC106293581, LOC106293659, LOC106293661, LOC106293687, LOC106293772, LOC106293802, LOC106293901, LOC106293920, LOC106293977, LOC106293997, LOC106294036, LOC106294059, LOC106294069, LOC106294139, LOC106294224, LOC106294267, LOC106294297, LOC106294301, LOC106294318,
LOC106294377, LOC106294380, LOC106294399, LOC106294416, LOC106294419, LOC106294430, LOC106294438, LOC106294455, LOC106294462, LOC106294472, LOC106294473, LOC106294487, LOC106294527, LOC106294678, LOC106294710, LOC106294771, LOC106294773, LOC106294799, LOC106294808, LOC106294828, LOC106294859, LOC106294863, LOC106294945, LOC106294958, LOC106294959,
LOC106294971, LOC106294972, LOC106294996, LOC106295016, LOC106295026, LOC106295041, LOC106295057, LOC106295059, LOC106295065, LOC106295098, LOC106295115, LOC106295139, LOC106295151, LOC106295158, LOC106295181, LOC106295182, LOC106295300, LOC106295356, LOC106295370, LOC106295381, LOC106295399, LOC106295402, LOC106295403, LOC106295460, LOC106295506,
LOC106295527, LOC106295549, LOC106295584, LOC106295596, LOC106295624, LOC106295633, LOC106295661, LOC106295668, LOC106295670, LOC106295677, LOC106295696, LOC106295799, LOC106295823, LOC106295840, LOC106295858, LOC106295866, LOC106295876, LOC106295923, LOC106295929, LOC106295939, LOC106295949, LOC106295950, LOC106295952, LOC106296074, LOC106296110,
LOC106296169, LOC106296174, LOC106296223, LOC106296230, LOC106296231, LOC106296253, LOC106296333, LOC106296334, LOC106296344, LOC106296541, LOC106296543, LOC106296547, LOC106296548, LOC106296553, LOC106296561, LOC106296562, LOC106296569, LOC106296633, LOC106296635, LOC106296700, LOC106296745, LOC106296765, LOC106296850, LOC106296862, LOC106296891,
LOC106296918, LOC106296928, LOC106296936, LOC106297009, LOC106297038, LOC106297042, LOC106297066, LOC106297099, LOC106297124, LOC106297225, LOC106297265, LOC106297310, LOC106297362, LOC106297379, LOC106297394, LOC106297413, LOC106297430, LOC106297439, LOC106297494, LOC106297576, LOC106297650, LOC106297666, LOC106297718, LOC106297726, LOC106297738,
LOC106297761, LOC106297782, LOC106297788, LOC106297863, LOC106297869, LOC106297902, LOC106297933, LOC106297960, LOC106298011, LOC106298052, LOC106298080, LOC106298107, LOC106298167, LOC106298192, LOC106298223, LOC106298239, LOC106298253, LOC106298260, LOC106298314, LOC106298333, LOC106298340, LOC106298356, LOC106298375, LOC106298396, LOC106298401,
LOC106298412, LOC106298436, LOC106298440, LOC106298490, LOC106298525, LOC106298544, LOC106298599, LOC106298714, LOC106298715, LOC106298744, LOC106298747, LOC106298757, LOC106298796, LOC106298824, LOC106298922, LOC106298944, LOC106298958, LOC106299011, LOC106299085, LOC106299163, LOC106299236, LOC106299245, LOC106299316, LOC106299397, LOC106299474,
LOC106299531, LOC106299553, LOC106299759, LOC106299780, LOC106299811, LOC106299892, LOC106299939, LOC106299976, LOC106299999, LOC106300032, LOC106300063, LOC106300094, LOC106300183, LOC106300186, LOC106300201, LOC106300258, LOC106300272, LOC106300348, LOC106300364, LOC106300387, LOC106300404, LOC106300436, LOC106300452, LOC106300458, LOC106300492,
LOC106300504, LOC106300510, LOC106300541, LOC106300562, LOC106300682, LOC106300711, LOC106300765, LOC106300779, LOC106300813, LOC106300959, LOC106300990, LOC106301079, LOC106301137, LOC106301185, LOC106301255, LOC106301340, LOC106301345, LOC106301363, LOC106301421, LOC106301505, LOC106301541, LOC106301572, LOC106301642, LOC106301680, LOC106301787,
LOC106301814, LOC106301818, LOC106301924, LOC106302053, LOC106302094, LOC106302205, LOC106302304, LOC106302334, LOC106302400, LOC106302403, LOC106302464, LOC106302539, LOC106302601, LOC106302645, LOC106302830, LOC106302835, LOC106302850, LOC106302894, LOC106302900, LOC106302904, LOC106303064, LOC106303111, LOC106303130, LOC106303151, LOC106303164,
LOC106303222, LOC106303225, LOC106303239, LOC106303251, LOC106303284, LOC106303317, LOC106303325, LOC106303360, LOC106303361, LOC106303446, LOC106303479, LOC106303541, LOC106303558, LOC106303565, LOC106303570, LOC106303607, LOC106303631, LOC106303661, LOC106303714, LOC106303726, LOC106303752, LOC106303774, LOC106303822, LOC106303838, LOC106303867,
LOC106303912, LOC106303945, LOC106303947, LOC106303961, LOC106304011, LOC106304084, LOC106304095, LOC106304103, LOC106304278, LOC106304298, LOC106304309, LOC106304350, LOC106304352, LOC106304366, LOC106304375, LOC106304398, LOC106304445, LOC106304511, LOC106304517, LOC106304528, LOC106304568, LOC106304618, LOC106304621, LOC106304645, LOC106304670,
LOC106304672, LOC106304682, LOC106304695, LOC106304713, LOC106304756, LOC106304821, LOC106304828, LOC106304831, LOC106304874, LOC106304966, LOC106305038, LOC106305100, LOC106305181, LOC106305218, LOC106305254, LOC106305330, LOC106305421, LOC106305458, LOC106305542, LOC106305648, LOC106305716, LOC106305717, LOC106305737, LOC106305738, LOC106305754,
LOC106305791, LOC106305806, LOC106305851, LOC106305863, LOC106305876, LOC106305882, LOC106305886, LOC106305894, LOC106305903, LOC106305920, LOC106305973, LOC106305977, LOC106305987, LOC106306064, LOC106306113, LOC106306123, LOC106306174, LOC106306193, LOC106306197, LOC106306225, LOC106306342, LOC106306357, LOC106306360, LOC106306382, LOC106306384,
LOC106306408, LOC106306415, LOC106306425, LOC106306494, LOC106306524, LOC106306543, LOC106306553, LOC106306570, LOC106306578, LOC106306653, LOC106306656, LOC106306706, LOC106306770, LOC106306863, LOC106306892, LOC106306967, LOC106307006, LOC106307025, LOC106307079, LOC106307123, LOC106307132, LOC106307163, LOC106307181, LOC106307237, LOC106307257,
LOC106307298, LOC106307328, LOC106307335, LOC106307372, LOC106307465, LOC106307478, LOC106307503, LOC106307533, LOC106307599, LOC106307606, LOC106307616, LOC106307622, LOC106307669, LOC106307685, LOC106307705, LOC106307727, LOC106307745, LOC106307764, LOC106307788, LOC106307813, LOC106307855, LOC106307882, LOC106307902, LOC106307913, LOC106307983,
LOC106307990, LOC106308062, LOC106308121, LOC106308182, LOC106308252, LOC106308260, LOC106308320, LOC106308406, LOC106308430, LOC106308437, LOC106308461, LOC106308464, LOC106308486, LOC106308494, LOC106308517, LOC106308525, LOC106308591, LOC106308594, LOC106308613, LOC106308635, LOC106308743, LOC106308771, LOC106308810, LOC106308819, LOC106308821,
LOC106308954, LOC106308987, LOC106308993, LOC106309043, LOC106309044, LOC106309045, LOC106309048, LOC106309057, LOC106309212, LOC106309213, LOC106309254, LOC106309352, LOC106309456, LOC106309485, LOC106309535, LOC106309593, LOC106309595, LOC106309602, LOC106309613, LOC106309618, LOC106309698, LOC106309765, LOC106309772, LOC106309774, LOC106309815,
LOC106309832, LOC106309886, LOC106309890, LOC106309891, LOC106309938, LOC106309958, LOC106310047, LOC106310136, LOC106310162, LOC106310209, LOC106310275, LOC106310278, LOC106310317, LOC106310343, LOC106310346, LOC106310371, LOC106310376, LOC106310388, LOC106310402, LOC106310409, LOC106310491, LOC106310496, LOC106310515, LOC106310558, LOC106310613,
LOC106310679, LOC106310750, LOC106310751, LOC106310768, LOC106310779, LOC106310799, LOC106310868, LOC106310872, LOC106310910, LOC106310952, LOC106310981, LOC106310995, LOC106311106, LOC106311178, LOC106311219, LOC106311233, LOC106311305, LOC106311322, LOC106311326, LOC106311387, LOC106311398, LOC106311419, LOC106311438, LOC106311446, LOC106311482,
LOC106311486, LOC106311499, LOC106311502, LOC106311548, LOC106311549, LOC106311561, LOC106311591, LOC106311594, LOC106311618, LOC106311657, LOC106311667, LOC106311691, LOC106311700, LOC106311721, LOC106311723, LOC106311739, LOC106311799, LOC106311803, LOC106311869, LOC106311885, LOC106311943, LOC106311957, LOC106312019, LOC106312021, LOC106312036,
LOC106312038, LOC106312059, LOC106312066, LOC106312073, LOC106312088, LOC106312194, LOC106312254, LOC106312352, LOC106312405, LOC106312428, LOC106312478, LOC106312520, LOC106312551, LOC106312574, LOC106312578, LOC106312708, LOC106312710, LOC106312775, LOC106312788, LOC106312808, LOC106312829, LOC106312864, LOC106312877, LOC106312879, LOC106312958,
LOC106312968, LOC106312978, LOC106312983, LOC106312994, LOC106313026, LOC106313060, LOC106313105, LOC106313110, LOC106313132, LOC106313143, LOC106313146, LOC106313166, LOC106313168, LOC106313214, LOC106313219, LOC106313242, LOC106313269, LOC106313285, LOC106313289, LOC106313338, LOC106313344, LOC106313397, LOC106313431, LOC106313459, LOC106313461,
LOC106313512, LOC106313513, LOC106313537, LOC106313549, LOC106313554, LOC106313569, LOC106313583, LOC106313592, LOC106313595, LOC106313653, LOC106313705, LOC106313746, LOC106313769, LOC106313771, LOC106313973, LOC106313981, LOC106313991, LOC106314084, LOC106314101, LOC106314142, LOC106314182, LOC106314203, LOC106314215, LOC106314218, LOC106314222,
LOC106314287, LOC106314360, LOC106314442, LOC106314467, LOC106314486, LOC106314489, LOC106314539, LOC106314557, LOC106314597, LOC106314621, LOC106314685, LOC106314747, LOC106314752, LOC106314809, LOC106314817, LOC106314827, LOC106314872, LOC106315021, LOC106315144, LOC106315149, LOC106315154, LOC106315188, LOC106315232, LOC106315296, LOC106315302,
LOC106315309, LOC106315338, LOC106315348, LOC106315395, LOC106315406, LOC106315436, LOC106315456, LOC106315474, LOC106315541, LOC106315551, LOC106315581, LOC106315608, LOC106315624, LOC106315649, LOC106315660, LOC106315677, LOC106315698, LOC106315703, LOC106315721, LOC106315722, LOC106315749, LOC106315773, LOC106315848, LOC106315873, LOC106315874,
LOC106315903, LOC106315938, LOC106315942, LOC106315963, LOC106315967, LOC106315983, LOC106316024, LOC106316074, LOC106316075, LOC106316113, LOC106316118, LOC106316154, LOC106316160, LOC106316167, LOC106316250, LOC106316353, LOC106316374, LOC106316432, LOC106316442, LOC106316534, LOC106316547, LOC106316559, LOC106316577, LOC106316616, LOC106316647,
LOC106316736, LOC106316767, LOC106316787, LOC106316867, LOC106316996, LOC106317049, LOC106317090, LOC106317112, LOC106317248, LOC106317268, LOC106317282, LOC106317307, LOC106317429, LOC106317452, LOC106317458, LOC106317528, LOC106317538, LOC106317572, LOC106317604, LOC106317614, LOC106317630, LOC106317770, LOC106317803, LOC106317815, LOC106317828,
LOC106317849, LOC106317906, LOC106317937, LOC106317950, LOC106317962, LOC106317968, LOC106317984, LOC106318011, LOC106318050, LOC106318061, LOC106318091, LOC106318121, LOC106318125, LOC106318153, LOC106318182, LOC106318197, LOC106318200, LOC106318224, LOC106318261, LOC106318317, LOC106318318, LOC106318353, LOC106318397, LOC106318424, LOC106318425,
LOC106318446, LOC106318465, LOC106318545, LOC106318623, LOC106318711, LOC106318713, LOC106318720, LOC106318730, LOC106318760, LOC106318776, LOC106318835, LOC106318880, LOC106318897, LOC106318969, LOC106318986, LOC106319020, LOC106319058, LOC106319067, LOC106319107, LOC106319131, LOC106319177, LOC106319194, LOC106319204, LOC106319235, LOC106319258,
LOC106319278, LOC106319283, LOC106319285, LOC106319286, LOC106319307, LOC106319427, LOC106319435, LOC106319504, LOC106319512, LOC106319514, LOC106319526, LOC106319583, LOC106319598, LOC106319651, LOC106319700, LOC106319717, LOC106319902, LOC106319922, LOC106319996, LOC106320048, LOC106320063, LOC106320081, LOC106320084, LOC106320091, LOC106320094,
LOC106320109, LOC106320216, LOC106320250, LOC106320300, LOC106320304, LOC106320333, LOC106320355, LOC106320359, LOC106320376, LOC106320389, LOC106320399, LOC106320406, LOC106320444, LOC106320489, LOC106320499, LOC106320518, LOC106320552, LOC106320556, LOC106320563, LOC106320598, LOC106320613, LOC106320718, LOC106320740, LOC106320777, LOC106320831,
LOC106320880, LOC106320888, LOC106320902, LOC106320914, LOC106321014, LOC106321052, LOC106321149, LOC106321440, LOC106321467, LOC106321495, LOC106321630, LOC106321637, LOC106321701, LOC106321802, LOC106321845, LOC106321865, LOC106321926, LOC106322307, LOC106322346, LOC106322431, LOC106322437, LOC106322439, LOC106322444, LOC106322452, LOC106322489,
LOC106322532, LOC106322536, LOC106322570, LOC106322599, LOC106322676, LOC106322687, LOC106322717, LOC106322818, LOC106322822, LOC106322842, LOC106322900, LOC106322910, LOC106322921, LOC106322935, LOC106322954, LOC106323016, LOC106323042, LOC106323056, LOC106323060, LOC106323068, LOC106323071, LOC106323100, LOC106323103, LOC106323107, LOC106323172,
LOC106323200, LOC106323236, LOC106323237, LOC106323248, LOC106323249, LOC106323253, LOC106323254, LOC106323265, LOC106323281, LOC106323330, LOC106323455, LOC106323461, LOC106323480, LOC106323502, LOC106323549, LOC106323558, LOC106323587, LOC106323686, LOC106323726, LOC106323731, LOC106323744, LOC106323773, LOC106323776, LOC106323778, LOC106323821,
LOC106323836, LOC106323845, LOC106323939, LOC106323973, LOC106324044, LOC106324062, LOC106324102, LOC106324113, LOC106324159, LOC106324186, LOC106324197, LOC106324201, LOC106324207, LOC106324211, LOC106324213, LOC106324290, LOC106324292, LOC106324297, LOC106324304, LOC106324365, LOC106324383, LOC106324390, LOC106324591, LOC106324594, LOC106324618,
LOC106324647, LOC106324703, LOC106324715, LOC106324760, LOC106324780, LOC106324820, LOC106324849, LOC106324895, LOC106324901, LOC106324924, LOC106324939, LOC106324944, LOC106324946, LOC106324977, LOC106325037, LOC106325078, LOC106325082, LOC106325145, LOC106325176, LOC106325256, LOC106325289, LOC106325298, LOC106325311, LOC106325456, LOC106325516,
LOC106325521, LOC106325535, LOC106325552, LOC106325564, LOC106325629, LOC106325645, LOC106325688, LOC106325716, LOC106325719, LOC106325732, LOC106325740, LOC106325745, LOC106325768, LOC106325796, LOC106325801, LOC106325877, LOC106326049, LOC106326192, LOC106326209, LOC106326223, LOC106326226, LOC106326361, LOC106326411, LOC106326540, LOC106326549,
LOC106326717, LOC106326733, LOC106326764, LOC106326772, LOC106326850, LOC106326908, LOC106326916, LOC106326954, LOC106326961, LOC106327008, LOC106327036, LOC106327046, LOC106327141, LOC106327150, LOC106327288, LOC106327369, LOC106327377, LOC106327441, LOC106327458, LOC106327503, LOC106327525, LOC106327593, LOC106327596, LOC106327616, LOC106327630,
LOC106327651, LOC106327665, LOC106327722, LOC106327729, LOC106327797, LOC106327803, LOC106327876, LOC106327884, LOC106327889, LOC106327891, LOC106327896, LOC106327898, LOC106327910, LOC106327925, LOC106327972, LOC106327990, LOC106328030, LOC106328038, LOC106328078, LOC106328081, LOC106328133, LOC106328143, LOC106328145, LOC106328186, LOC106328188,
LOC106328231, LOC106328246, LOC106328253, LOC106328260, LOC106328290, LOC106328295, LOC106328318, LOC106328354, LOC106328371, LOC106328375, LOC106328378, LOC106328413, LOC106328416, LOC106328453, LOC106328454, LOC106328460, LOC106328475, LOC106328489, LOC106328502, LOC106328514, LOC106328520, LOC106328537, LOC106328555, LOC106328598, LOC106328612,
LOC106328615, LOC106328650, LOC106328690, LOC106328693, LOC106328706, LOC106328711, LOC106328713, LOC106328776, LOC106328786, LOC106328795, LOC106328836, LOC106328859, LOC106328867, LOC106328911, LOC106328947, LOC106328948, LOC106328977, LOC106329002, LOC106329023, LOC106329073, LOC106329181, LOC106329221, LOC106329225, LOC106329243, LOC106329276,
LOC106329285, LOC106329295, LOC106329325, LOC106329344, LOC106329394, LOC106329413, LOC106329441, LOC106329541, LOC106329559, LOC106329573, LOC106329672, LOC106329796, LOC106329831, LOC106329834, LOC106329839, LOC106329842, LOC106329844, LOC106329866, LOC106329910, LOC106329914, LOC106329931, LOC106330001, LOC106330009, LOC106330053, LOC106330069,
LOC106330097, LOC106330098, LOC106330105, LOC106330148, LOC106330155, LOC106330159, LOC106330173, LOC106330247, LOC106330265, LOC106330294, LOC106330385, LOC106330444, LOC106330562, LOC106330616, LOC106330619, LOC106330691, LOC106330725, LOC106330750, LOC106330803, LOC106330912, LOC106330974, LOC106330976, LOC106330978, LOC106331098, LOC106331106,
LOC106331122, LOC106331132, LOC106331262, LOC106331266, LOC106331319, LOC106331401, LOC106331427, LOC106331453, LOC106331484, LOC106331487, LOC106331551, LOC106331589, LOC106331601, LOC106331602, LOC106331610, LOC106331618, LOC106331619, LOC106331645, LOC106331649, LOC106331650, LOC106331690, LOC106331700, LOC106331726, LOC106331770, LOC106331773,
LOC106331829, LOC106331830, LOC106331888, LOC106331928, LOC106332091, LOC106332138, LOC106332272, LOC106332291, LOC106332332, LOC106332357, LOC106332531, LOC106332648, LOC106332762, LOC106332775, LOC106332793, LOC106332821, LOC106332838, LOC106332847, LOC106332848, LOC106332901, LOC106332980, LOC106333067, LOC106333133, LOC106333153, LOC106333179,
LOC106333247, LOC106333262, LOC106333372, LOC106333385, LOC106333418, LOC106333435, LOC106333463, LOC106333605, LOC106333623, LOC106333836, LOC106333902, LOC106334051, LOC106334095, LOC106334206, LOC106334221, LOC106334295, LOC106334304, LOC106334438, LOC106334466, LOC106334515, LOC106334525, LOC106334581, LOC106334676, LOC106334732, LOC106334735,
LOC106334742, LOC106334747, LOC106334840, LOC106334865, LOC106334876, LOC106334910, LOC106334980, LOC106334983, LOC106335031, LOC106335048, LOC106335085, LOC106335113, LOC106335130, LOC106335137, LOC106335166, LOC106335194, LOC106335204, LOC106335221, LOC106335270, LOC106335290, LOC106335296, LOC106335299, LOC106335313, LOC106335364, LOC106335403,
LOC106335442, LOC106335490, LOC106335492, LOC106335511, LOC106335513, LOC106335528, LOC106335548, LOC106335582, LOC106335671, LOC106335688, LOC106335714, LOC106335734, LOC106335796, LOC106335807, LOC106335823, LOC106335845, LOC106335850, LOC106335853, LOC106335877, LOC106335923, LOC106335946, LOC106335960, LOC106335976, LOC106335985, LOC106336026,
LOC106336053, LOC106336076, LOC106336091, LOC106336109, LOC106336115, LOC106336120, LOC106336343, LOC106336378, LOC106336396, LOC106336398, LOC106336408, LOC106336414, LOC106336455, LOC106336459, LOC106336486, LOC106336553, LOC106336584, LOC106336691, LOC106336699, LOC106336733, LOC106336769, LOC106336774, LOC106336801, LOC106336939, LOC106336943,
LOC106336971, LOC106336973, LOC106336974, LOC106336985, LOC106337026, LOC106337038, LOC106337052, LOC106337056, LOC106337132, LOC106337252, LOC106337254, LOC106337271, LOC106337342, LOC106337466, LOC106337482, LOC106337504, LOC106337514, LOC106337573, LOC106337583, LOC106337632, LOC106337678, LOC106337686, LOC106337712, LOC106337729, LOC106337834,
LOC106337852, LOC106337910, LOC106337934, LOC106337958, LOC106337973, LOC106337982, LOC106337983, LOC106338008, LOC106338019, LOC106338044, LOC106338087, LOC106338154, LOC106338190, LOC106338196, LOC106338203, LOC106338223, LOC106338265, LOC106338289, LOC106338340, LOC106338370, LOC106338405, LOC106338414, LOC106338487, LOC106338582, LOC106338616,
LOC106338645, LOC106338661, LOC106338733, LOC106338820, LOC106338849, LOC106338863, LOC106338915, LOC106338937, LOC106338967, LOC106338990, LOC106339031, LOC106339073, LOC106339105, LOC106339173, LOC106339178, LOC106339235, LOC106339265, LOC106339274, LOC106339292, LOC106339400, LOC106339462, LOC106339468, LOC106339493, LOC106339505, LOC106339510,
LOC106339527, LOC106339532, LOC106339547, LOC106339550, LOC106339563, LOC106339567, LOC106339637, LOC106339662, LOC106339729, LOC106339742, LOC106339759, LOC106339777, LOC106339788, LOC106339794, LOC106339806, LOC106339909, LOC106339934, LOC106339960, LOC106339970, LOC106340022, LOC106340061, LOC106340065, LOC106340109, LOC106340138, LOC106340192,
LOC106340199, LOC106340203, LOC106340295, LOC106340397, LOC106340406, LOC106340419, LOC106340502, LOC106340528, LOC106340551, LOC106340616, LOC106340632, LOC106340637, LOC106340776, LOC106340778, LOC106340784, LOC106340877, LOC106341075, LOC106341127, LOC106341142, LOC106341211, LOC106341253, LOC106341265, LOC106341331, LOC106341348, LOC106341368,
LOC106341429, LOC106341478, LOC106341501, LOC106341604, LOC106341667, LOC106341676, LOC106341695, LOC106341710, LOC106341739, LOC106341754, LOC106341815, LOC106341836, LOC106341844, LOC106341848, LOC106341957, LOC106341975, LOC106341985, LOC106341994, LOC106342015, LOC106342032, LOC106342068, LOC106342129, LOC106342152, LOC106342157, LOC106342161,
LOC106342169, LOC106342171, LOC106342199, LOC106342211, LOC106342235, LOC106342257, LOC106342266, LOC106342270, LOC106342290, LOC106342295, LOC106342376, LOC106342458, LOC106342465, LOC106342469, LOC106342573, LOC106342624, LOC106342645, LOC106342713, LOC106342716, LOC106342733, LOC106342744, LOC106342774, LOC106342810, LOC106342824, LOC106342833,
LOC106342843, LOC106342861, LOC106342929, LOC106342939, LOC106343037, LOC106343095, LOC106343101, LOC106343161, LOC106343177, LOC106343233, LOC106343260, LOC106343317, LOC106343335, LOC106343426, LOC106343493, LOC106343510, LOC106343533, LOC106343538, LOC106343588, LOC106343602, LOC106343648, LOC106343695, LOC106343744, LOC106343759, LOC106343772,
LOC106343801, LOC106343815, LOC106343839, LOC106343991, LOC106344004, LOC106344015, LOC106344129, LOC106344200, LOC106344260, LOC106344416, LOC106344442, LOC106344550, LOC106344669, LOC106344707, LOC106344751, LOC106344859, LOC106344909, LOC106344959, LOC106344972, LOC106344980, LOC106345004, LOC106345008, LOC106345038, LOC106345096, LOC106345097,
LOC106345142, TRNAD-GUC, TRNAF-GAA, TRNAI-UAU, TRNAK-CUU, TRNAL-CAG, TRNAL-UAA, TRNAM-CAU, TRNAN-GUU, TRNAP-AGG, TRNAP-CGG, TRNAP-UGG, TRNAR-ACG, TRNAR-CCG, TRNAR-CCU, TRNAS-AGA, TRNAS-CGA, TRNAV-AAC

Regulon: LOC106296886 targets
